A KEGG organism pathway
Organism: Prevotella herbatica (Prokaryotes > Bacteria > Bacteroidota > Prevotella)
Derived from the reference map by orthology, which does not show that the pathway is active here.

Reaction sequence 1
1. D-Glucose 1-phosphate => dTDP-glucose. dTTP + D-Glucose 1-phosphate <=> Diphosphate + dTDP-glucose (R02328, EC 2.7.7.24). Catalysed by glucose-1-phosphate thymidylyltransferase: prwr041_20620.
2. dTDP-glucose => dTDP-4-oxo-6-deoxy-D-glucose. dTDP-glucose <=> dTDP-4-oxo-6-deoxy-D-glucose + H2O (R06513, EC 4.2.1.46). Catalysed by dTDP-glucose 4,6-dehydratase: prwr041_02870, prwr041_16360.
3. dTDP-4-oxo-6-deoxy-D-glucose <=> dTDP-4-dehydro-beta-L-rhamnose (R06514, EC 5.1.3.13). Catalysed by dTDP-4-dehydrorhamnose 3,5-epimerase: prwr041_00310, prwr041_16350.
4. dTDP-4-dehydro-beta-L-rhamnose => dTDP-L-rhamnose. dTDP-L-rhamnose + NADP+ <=> dTDP-4-dehydro-beta-L-rhamnose + NADPH + H+ (R02777, EC 1.1.1.133). Catalysed by dTDP-4-dehydrorhamnose reductase: prwr041_20570.

Further reactions
D-Glucose 1-phosphate <=> D-Glucose 6-phosphate (R08639, EC 5.4.2.2). Catalysed by phosphoglucomutase: prwr041_23670.
D-Glucose 6-phosphate <=> 1D-myo-Inositol 3-phosphate (R07324, EC 5.5.1.4). Catalysed by myo-inositol-1-phosphate synthase: prwr041_10150.
D-Glucose => D-Glucose 6-phosphate. ATP + D-Glucose <=> ADP + D-Glucose 6-phosphate (R00299, EC 2.7.1.2). Catalysed by glucokinase: prwr041_20540.

The pathway described above: Streptomycin biosynthesis - Prevotella herbatica
KEGG pathway pher00521
Class: Metabolism > Biosynthesis of other secondary metabolites

Modules complete in this genome
dTDP-L-Rha biosynthesis, Glc-1P => dTDP-L-Rha (M00793)
